# Fitm1
Organism: Mus musculus (translated from human by orthology)
Evidence: text mining, prediction, high-throughput screens or automatic expansion of pathway diagrams; not curated as such by hand
Identifier: Q91V79
Protein name: Fat storage-inducing transmembrane protein 1

Text-mined or predicted regulation:
1. Transcription factors without a cited paper, each regulates transcription of Fitm1: Ctcf, Rad21 [ENCODE-distal]; Esrra [ENCODE-proximal]; Hnf4a, Tfap2c [PAZAR, DoRothEA confidence D]